Pathway: Quorum sensing - Halarchaeum sp. CBA1220
KEGG pathway halr02024
Organism: Halarchaeum sp. CBA1220 (Prokaryotes > Archaea > Methanobacteriota > Halarchaeum)
Projected from a reference pathway through KEGG orthologs, so not all of it need apply to this organism.
Class: Cellular Processes > Cellular community - prokaryotes

[Genes]
  trpE (EFA46_001555): anthranilate synthase component I [K01657; EC 4.1.3.27]
  pabB (EFA46_006685): aminodeoxychorismate synthase, component I [K01657; EC 4.1.3.27]
  EFA46_001560: aminodeoxychorismate/anthranilate synthase component II [K01658; EC 4.1.3.27]
  EFA46_014060: ABC transporter permease [K02053]
  EFA46_014050: ABC transporter permease [K02054]
  EFA46_012045: PGF-pre-PGF domain-containing protein [K20276]
  EFA46_005280: hypothetical protein [K10914]
  EFA46_004380: ABC transporter substrate-binding protein [K02035]
  EFA46_010685: twin-arginine translocation signal domain-containing protein [K02035]
  EFA46_010945: twin-arginine translocation signal domain-containing protein [K02035]
  EFA46_010950: hypothetical protein [K02035]
  EFA46_010955: twin-arginine translocation signal domain-containing protein [K02035]
  EFA46_011100: ABC transporter substrate-binding protein [K02035]
  EFA46_013775: ABC transporter substrate-binding protein [K02035]
  EFA46_004375: ABC transporter permease [K02033]
  EFA46_010695: ABC transporter permease [K02033]
  EFA46_010960: ABC transporter permease [K02033]
  EFA46_011105: ABC transporter permease [K02033]
  EFA46_013515: ABC transporter permease [K02033]
  EFA46_013780: ABC transporter permease [K02033]
  EFA46_004370: ABC transporter permease [K02034]
  EFA46_010700: ABC transporter permease [K02034]
  EFA46_010965: ABC transporter permease [K02034]
  EFA46_011110: ABC transporter permease [K02034]
  EFA46_013520: ABC transporter permease [K02034]
  EFA46_013785: ABC transporter permease [K02034]
  EFA46_004365: ABC transporter ATP-binding protein [K02031]
  EFA46_010705: ABC transporter ATP-binding protein [K02031]
  EFA46_010970: ABC transporter ATP-binding protein [K02031]
  EFA46_011115: ABC transporter ATP-binding protein [K02031]
  EFA46_013525: ABC transporter ATP-binding protein [K02031]
  EFA46_013790: ABC transporter ATP-binding protein [K02031]
  EFA46_004360: ABC transporter ATP-binding protein [K02032]
  EFA46_010975: ABC transporter ATP-binding protein [K02032]
  EFA46_011120: ABC transporter ATP-binding protein [K02032]
  EFA46_013795: ABC transporter ATP-binding protein [K02032]
  secY (EFA46_001330): preprotein translocase subunit SecY [K03076]
  ftsY (EFA46_003815): signal recognition particle-docking protein FtsY [K03110]
  ffh (EFA46_004180): signal recognition particle protein [K03106; EC 3.6.5.4]
